Chondroitin sulfate biosynthesis in Mus spicilegus

Class: Glycan metabolism. Proteins placed by automatic annotation (unreviewed entries).

Member: protein xylosyltransferase (EC 2.4.2.26). Genes: ENSMSIG00000004644.1 (A0A8C6GFB4), ENSMSIG00000002504.1 (A0A8C6MPX0)
  L-seryl-[protein] + UDP-alpha-D-xylose = 3-O-(beta-D-xylosyl)-L-seryl-[protein] + UDP + H(+) [RHEA:50192]
